# Protein biosynthesis > organelle machinery > plastidial ribosome > large ribosomal subunit proteome > component psRPL22

Organism: Aegilops tauschii
Source: MapMan bin assignment (PLAZA 5.0)

Genes assigned to this bin (2):
- AET1Gv20470800
- AET5Gv20737500

Identifier: 17.7.2.1.20
Parent bin: Protein biosynthesis > organelle machinery > plastidial ribosome > large ribosomal subunit proteome
